L-tryptophan biosynthesis in Micromonospora pisi

Class: Amino-acid biosynthesis. Proteins placed by automatic annotation (unreviewed entries).

Sub-pathway: L-tryptophan from chorismate
Step 1 of 5: anthranilate synthase (EC 4.1.3.27). Genes: trpE (BDK92_1413, A0A495JDQ1)
  chorismate + L-glutamine = anthranilate + pyruvate + L-glutamate + H(+) [RHEA:21732]
Step 2 of 5: anthranilate phosphoribosyltransferase (EC 2.4.2.18). Genes: trpD (BDK92_1572, A0A495JEJ0)
  N-(5-phospho-beta-D-ribosyl)anthranilate + diphosphate = 5-phospho-alpha-D-ribose 1-diphosphate + anthranilate [RHEA:11768]
Step 3 of 5: phosphoribosylanthranilate isomerase (EC 5.3.1.24). Genes: trpF (BDK92_0380, A0A495JCC3)
  N-(5-phospho-beta-D-ribosyl)anthranilate = 1-(2-carboxyphenylamino)-1-deoxy-D-ribulose 5-phosphate [RHEA:21540]
Step 4 of 5: indole-3-glycerol-phosphate synthase (EC 4.1.1.48). Genes: trpC (BDK92_1410, A0A495JE07)
  1-(2-carboxyphenylamino)-1-deoxy-D-ribulose 5-phosphate + H(+) = (1S,2R)-1-C-(indol-3-yl)glycerol 3-phosphate + CO2 + H2O [RHEA:23476]
Step 5 of 5: tryptophan synthase (EC 4.2.1.20). Genes: trpB (BDK92_6764, A0A495JTK3), trpA (BDK92_6763, A0A495JUV5)
  (1S,2R)-1-C-(indol-3-yl)glycerol 3-phosphate + L-serine = D-glyceraldehyde 3-phosphate + L-tryptophan + H2O [RHEA:10532]
